Chorismate biosynthesis in Mycobacterium celatum

Class: Metabolic intermediate biosynthesis. Proteins placed by automatic annotation (unreviewed entries).

Sub-pathway: chorismate from D-erythrose 4-phosphate and phosphoenolpyruvate
Step 1 of 7: 3-deoxy-7-phosphoheptulonate synthase (EC 2.5.1.54). Genes: AWB95_17450 (A0A1X1RMY7), AWB95_12110 (A0A1X1RQW2)
  D-erythrose 4-phosphate + phosphoenolpyruvate + H2O = 7-phospho-2-dehydro-3-deoxy-D-arabino-heptonate + phosphate [RHEA:14717]
Step 2 of 7: 3-dehydroquinate synthase (EC 4.2.3.4). Genes: aroB (AWB95_07560, A0A1X1RT32)
  7-phospho-2-dehydro-3-deoxy-D-arabino-heptonate = 3-dehydroquinate + phosphate [RHEA:21968]
Step 3 of 7: 3-dehydroquinate dehydratase (EC 4.2.1.10). Genes: aroQ (AWB95_07555, A0A1X1RTA6)
  3-dehydroquinate = 3-dehydroshikimate + H2O [RHEA:21096]
Step 5 of 7: shikimate kinase (EC 2.7.1.71). Genes: aroK (AWB95_07565, A0A1X1RT49)
  shikimate + ATP = 3-phosphoshikimate + ADP + H(+) [RHEA:13121]
Step 6 of 7: 3-phosphoshikimate 1-carboxyvinyltransferase (EC 2.5.1.19). Genes: aroA (AWB95_00090, A0A1X1RWD5)
  3-phosphoshikimate + phosphoenolpyruvate = 5-O-(1-carboxyvinyl)-3-phosphoshikimate + phosphate [RHEA:21256]
Step 7 of 7: chorismate synthase (EC 4.2.3.5). Genes: aroC (AWB95_07570, A0A1X1RTA2)
  5-O-(1-carboxyvinyl)-3-phosphoshikimate = chorismate + phosphate [RHEA:21020]
